Valine, leucine and isoleucine biosynthesis - Halorussus gelatinilyticus
KEGG pathway haxz00290
Organism: Halorussus gelatinilyticus (Prokaryotes > Archaea > Methanobacteriota > Halorussus)
The steps and any description are KEGG's general ones. This genome's genes are matched to them by orthology.
Class: Metabolism > Amino acid metabolism

Valine/isoleucine biosynthesis, pyruvate => valine / 2-oxobutanoate => isoleucine (module M00019, complete in this genome):
(1) Pyruvate => (S)-2-Acetolactate. (S)-2-Acetolactate + CO2 <=> 2 Pyruvate (R00226, EC 2.2.1.6). Catalysed by acetolactate synthase I/II/III large subunit: ilvB (M0R88_17275); acetolactate synthase I/III small subunit: ilvN (M0R88_17270).
(2) (S)-2-Acetolactate <=> 3-Hydroxy-3-methyl-2-oxobutanoic acid (R05071, EC 1.1.1.86). Catalysed by ketol-acid reductoisomerase: ilvC (M0R88_17265).
(3) 3-Hydroxy-3-methyl-2-oxobutanoic acid <=> (R)-2,3-Dihydroxy-3-methylbutanoate. (R)-2,3-Dihydroxy-3-methylbutanoate + NADP+ <=> 3-Hydroxy-3-methyl-2-oxobutanoic acid + NADPH + H+ (R04440, EC 1.1.1.86). Catalysed by ketol-acid reductoisomerase: ilvC.
Alternative to steps 2-3: (S)-2-Acetolactate => (R)-2,3-Dihydroxy-3-methylbutanoate. (R)-2,3-Dihydroxy-3-methylbutanoate + NADP+ <=> (S)-2-Acetolactate + NADPH + H+ (R04439, EC 1.1.1.86). Catalysed by ketol-acid reductoisomerase: ilvC.
(4) (R)-2,3-Dihydroxy-3-methylbutanoate => 3-Methyl-2-oxobutanoic acid. (R)-2,3-Dihydroxy-3-methylbutanoate <=> 3-Methyl-2-oxobutanoic acid + H2O (R04441, EC 4.2.1.9). Catalysed by dihydroxy-acid dehydratase: ilvD (M0R88_02660).
(5) 3-Methyl-2-oxobutanoic acid => L-Valine. L-Valine + 2-Oxoglutarate <=> 3-Methyl-2-oxobutanoic acid + L-Glutamate (R01214, EC 2.6.1.42). Catalysed by branched-chain amino acid aminotransferase: M0R88_07215, M0R88_11285.
(6) New starting compound: 2-Oxobutanoate => (S)-2-Aceto-2-hydroxybutanoate. Pyruvate + 2-Oxobutanoate <=> (S)-2-Aceto-2-hydroxybutanoate + CO2 (R08648, EC 2.2.1.6). Catalysed by acetolactate synthase I/II/III large subunit: ilvB; acetolactate synthase I/III small subunit: ilvN.
(7) (S)-2-Aceto-2-hydroxybutanoate <=> (R)-3-Hydroxy-3-methyl-2-oxopentanoate (R05069, EC 1.1.1.86). Catalysed by ketol-acid reductoisomerase: ilvC.
(8) (R)-3-Hydroxy-3-methyl-2-oxopentanoate <=> (R)-2,3-Dihydroxy-3-methylpentanoate. (R)-2,3-Dihydroxy-3-methylpentanoate + NADP+ <=> (R)-3-Hydroxy-3-methyl-2-oxopentanoate + NADPH + H+ (R05068, EC 1.1.1.86). Catalysed by ketol-acid reductoisomerase: ilvC.
(9) (R)-2,3-Dihydroxy-3-methylpentanoate => (S)-3-Methyl-2-oxopentanoic acid. (R)-2,3-Dihydroxy-3-methylpentanoate <=> (S)-3-Methyl-2-oxopentanoic acid + H2O (R05070, EC 4.2.1.9). Catalysed by dihydroxy-acid dehydratase: ilvD.
(10) (S)-3-Methyl-2-oxopentanoic acid => L-Isoleucine. L-Isoleucine + 2-Oxoglutarate <=> (S)-3-Methyl-2-oxopentanoic acid + L-Glutamate (R02199, EC 2.6.1.42). Catalysed by branched-chain amino acid aminotransferase: M0R88_07215, M0R88_11285.

Isoleucine biosynthesis, pyruvate => 2-oxobutanoate (module M00535, complete in this genome):
(1) Pyruvate => (R)-2-Methylmalate. Acetyl-CoA + Pyruvate + H2O <=> (R)-2-Methylmalate + CoA (R07399, EC 2.3.3.21). Catalysed by (R)-citramalate synthase: M0R88_10740.
(2) (R)-2-Methylmalate => 2-Methylmaleate. (R)-2-Methylmalate <=> 2-Methylmaleate + H2O (R03896, EC 4.2.1.35). Catalysed by 3-isopropylmalate/(R)-2-methylmalate dehydratase large subunit: leuC (M0R88_17255); 3-isopropylmalate/(R)-2-methylmalate dehydratase small subunit: leuD (M0R88_17250).
(3) 2-Methylmaleate => D-erythro-3-Methylmalate. 2-Methylmaleate + H2O <=> D-erythro-3-Methylmalate (R03898, EC 4.2.1.35). Catalysed by 3-isopropylmalate/(R)-2-methylmalate dehydratase large subunit: leuC; 3-isopropylmalate/(R)-2-methylmalate dehydratase small subunit: leuD.
(4) D-erythro-3-Methylmalate => 2-Oxobutanoate. 2-Oxobutanoate + CO2 + NADH + H+ <=> D-erythro-3-Methylmalate + NAD+ (R00994, EC 1.1.1.85). Catalysed by 3-isopropylmalate dehydrogenase: M0R88_17245.

Leucine biosynthesis, 2-oxoisovalerate => 2-oxoisocaproate (module M00432, complete in this genome):
(1) 3-Methyl-2-oxobutanoic acid + Acetyl-CoA => alpha-Isopropylmalate. alpha-Isopropylmalate + CoA <=> Acetyl-CoA + 3-Methyl-2-oxobutanoic acid + H2O (R01213, EC 2.3.3.13). Catalysed by 2-isopropylmalate synthase: M0R88_17280.
(2) alpha-Isopropylmalate <=> (2R,3S)-3-Isopropylmalate. alpha-Isopropylmalate <=> 2-Isopropylmaleate + H2O (R03968, EC 4.2.1.33). Catalysed by 3-isopropylmalate/(R)-2-methylmalate dehydratase large subunit: leuC; 3-isopropylmalate/(R)-2-methylmalate dehydratase small subunit: leuD. Then: (2R,3S)-3-Isopropylmalate <=> 2-Isopropylmaleate + H2O (R04001, EC 4.2.1.33). Catalysed by 3-isopropylmalate/(R)-2-methylmalate dehydratase large subunit: leuC; 3-isopropylmalate/(R)-2-methylmalate dehydratase small subunit: leuD.
(3) (2R,3S)-3-Isopropylmalate => 4-Methyl-2-oxopentanoate. (2R,3S)-3-Isopropylmalate + NAD+ <=> (2S)-2-Isopropyl-3-oxosuccinate + NADH + H+ (R04426, EC 1.1.1.85). Catalysed by 3-isopropylmalate dehydrogenase: M0R88_17245. Then: 4-Methyl-2-oxopentanoate + CO2 <=> (2S)-2-Isopropyl-3-oxosuccinate (R01652). Non-enzymatic.

Further reactions:
L-Threonine => 2-Oxobutanoate. L-Threonine <=> 2-Oxobutanoate + Ammonia (R00996, EC 4.3.1.19). Catalysed by threonine dehydratase: ilvA (M0R88_06965), ilvA (M0R88_07075).
L-Leucine <=> 4-Methyl-2-oxopentanoate. L-Leucine + 2-Oxoglutarate <=> 4-Methyl-2-oxopentanoate + L-Glutamate (R01090, EC 2.6.1.42). Catalysed by branched-chain amino acid aminotransferase: M0R88_07215, M0R88_11285.

Modules complete in this genome:
Valine/isoleucine biosynthesis, pyruvate => valine / 2-oxobutanoate => isoleucine (M00019)
Isoleucine biosynthesis, pyruvate => 2-oxobutanoate (M00535)
Isoleucine biosynthesis, threonine => 2-oxobutanoate => isoleucine (M00570)
Leucine biosynthesis, 2-oxoisovalerate => 2-oxoisocaproate (M00432)
